EMBL GEMs Amycolatopsis halophila YIM 93223: Aromatic Compounds Degradation, B Ketoadipate pathway
Organism: Amycolatopsis halophila YIM 93223
7 reactions and 9 genes.
The model file names no subsystems; reactions are grouped by the subsystem or pathway that their identifiers have in BiGG, VMH, KEGG or MetaCyc, so a group may be only a fragment of its pathway.

1. 4 hydroxybenzoate NADPHoxygen oxidoreductase  3 hydroxylating (4HBHYOX), EC 1.14.13.33
   4-Hydroxybenzoate + H+ + Nicotinamide adenine dinucleotide phosphate - reduced + O2 => H2O + Nicotinamide adenine dinucleotide phosphate + 3,4-Dihydroxybenzoate  (cytosol)
   Genes: WP_034269339.1

2. Protocatechuate 3 4 dioxygenase (PCADYOX), EC 1.13.11.3
   O2 + 3,4-Dihydroxybenzoate => 2 H+ + Cis,cis-Butadiene-1,2,4-tricarboxylate  (cytosol)
   Genes: WP_034274757.1 and WP_034274759.1

3. MUCCY kt (MUCCY_kt), EC 5.5.1.2
   H+ + Cis,cis-Butadiene-1,2,4-tricarboxylate => 4-Carboxymuconolactone  (cytosol)
   Genes: WP_034274755.1

4. 4CMLCL kt (4CMLCL_kt), EC 4.1.1.44
   H+ + 4-Carboxymuconolactone => CO2 + 5-Oxo-4,5-dihydrofuran-2-acetate  (cytosol)
   Genes: WP_084037468.1

5. 3-oxoadipate enol-lactone hydrolase (OXOAEL), EC 3.1.1.24
   H2O + 5-Oxo-4,5-dihydrofuran-2-acetate => H+ + 3-Oxoadipate  (cytosol)
   Genes: WP_034274165.1 or WP_034274753.1

6. 3-oxoadipate CoA-transferase (3OADPCOAT), EC 2.8.3.6
   Succinyl-CoA + 3-Oxoadipate => 3-Oxoadipyl-CoA + Succinate  (cytosol)

7. Vanillateoxygen oxidoreductase  demethylating (VNTDM), EC 1.14.13.82
   H+ + Nicotinamide adenine dinucleotide - reduced + O2 + Vanillate => Formaldehyde + H2O + Nicotinamide adenine dinucleotide + 3,4-Dihydroxybenzoate  (cytosol)
   Genes: WP_034271395.1 and WP_034271400.1